S-adenosylmethioninamine biosynthesis in Escherichia coli APEC O1

Class: Amine and polyamine biosynthesis. Proteins placed by automatic annotation (unreviewed entries).

Sub-pathway: S-adenosylmethioninamine from S-adenosyl-L-methionine
Step 1 of 1: adenosylmethionine decarboxylase (EC 4.1.1.50). Genes: speD (APECO1_1865, A0A0H2YVI9)
  S-adenosyl-L-methionine + H(+) = S-adenosyl 3-(methylsulfanyl)propylamine + CO2 [RHEA:15981]
